Organism: Micromonospora jinlongensis. Proteins placed by automatic annotation (unreviewed entries).

Member: aconitate hydratase (EC 4.2.1.3). Genes: HNR22_001934 (A0A7Z0BEB8)
  citrate = D-threo-isocitrate [RHEA:10336]
Member: 3-isopropylmalate dehydratase (EC 4.2.1.33). Genes: leuC (HNR22_005132, A0A7Y9X7T6)
  (2R,3S)-3-isopropylmalate = (2S)-2-isopropylmalate [RHEA:32287]

Pathway: propanoate degradation (organic acid metabolism) in Micromonospora jinlongensis.
